EMBL GEMs Erythrobacter nanhaisediminis CGMCC 1 7715: Nitrogen metabolism
Organism: Erythrobacter nanhaisediminis CGMCC 1 7715
5 reactions and 3 genes.
The model file names no subsystems; reactions are grouped by the subsystem or pathway that their identifiers have in BiGG, VMH, KEGG or MetaCyc, so a group may be only a fragment of its pathway.

1. Allantoinase (ALLTN), EC 3.5.2.5
   Allantoin + H2O => Allantoate + H+  (cytosol)
   Genes: WP_090479650.1

2. GLYCL 2 (GLYCL_2), EC 2.1.2.10
   CO2 + 5,10-Methylenetetrahydrofolate + NADH + Ammonium => Glycine + NAD+ + 5,6,7,8-Tetrahydrofolate  (cytosol)
   Genes: WP_090478529.1

3. Carboxylic acid dissociation (H2CO3D)
   CO2 + H2O <=> Carbonic acid  (cytosol)
   Genes: WP_090479182.1

4. Nitrate reductase (Menaquinol-8) (periplasm) (NO3R2bpp), EC 1.7.99.4
   Menaquinol 8 [cytosol] + Nitrate [periplasm] => Menaquinone 8 [cytosol] + H2O [periplasm] + Nitrite [periplasm]

5. Ureidoglycolate hydrolase (UGLYCH), EC 3.5.3.19
   2 H+ + H2O + (-)-Ureidoglycolate => CO2 + Glyoxylate + 2 Ammonium  (cytosol)